Pathway: Two-component system - Agromyces aureus
KEGG pathway agy02020
Organism: Agromyces aureus (Prokaryotes > Bacteria > Actinomycetota > Agromyces)
Projected from a reference pathway through KEGG orthologs, so not all of it need apply to this organism.
Class: Environmental Information Processing > Signal transduction

Two-component signal transduction systems enable bacteria to sense, respond, and adapt to changes in their environment or in their intracellular state. Each two-component system consists of a sensor protein-histidine kinase (HK) and a response regulator (RR). In the prototypical two-component pathway, the sensor HK phosphorylates its own conserved His residue in response to a signal(s) in the environment. Subsequently, the phosphoryl group of HK is transferred onto a specific Asp residue on the RR. The activated RR can then effect changes in cellular physiology, often by regulating gene expression. Two-component pathways thus often enable cells to sense and respond to stimuli by inducing changes in transcription.

Interactions and regulation (reference wiring, genes placed by orthology):
Key: -> activation, -| inhibition, => induced expression, =| repressed expression, --- binding, -+- dissociation, ..> indirect effect, -/- lost interaction, ... state change.
Orthophosphate is linked to ATC03_05435 [phoR] (relation type not given)
Orthophosphate is linked to ATC03_06210 [senX3] (relation type not given)
ATC03_06210 [senX3] -> ATC03_06215 [regX3] (phosphorylation)
ATC03_06215 [regX3] => ATC03_02525 [pstS]/ATC03_06160 [pstS]; ATC03_06210 [senX3]
Potassium cation -> ATC03_01575 [kdpD]
ATC03_01575 [kdpD] -> ATC03_01570 [kdpE] (phosphorylation)
ATC03_01570 [kdpE] => ATC03_01590 [kdpA]; ATC03_01585 [kdpB]; ATC03_01580 [kdpC]
ATC03_04385 [desK] -> ATC03_04390 [desR] (phosphorylation)
ATC03_13955 [mtrA] => ATC03_00005 [dnaA]
ATC03_11875 [vanSAc]/ATC03_14850 [vanSAc] -> ATC03_11880 [vanRAc]/ATC03_14845 [vanRAc] (phosphorylation)
ATC03_11880 [vanRAc]/ATC03_14845 [vanRAc] => ATC03_14860 [vanJ]; ATC03_01315 [vanY]/ATC03_11885 [vanY]

Genes:
ATC03_05435: hypothetical protein [K07636; EC 2.7.13.3]
ATC03_06210: histidine kinase [K07768; EC 2.7.13.3]
ATC03_06215: XRE family transcriptional regulator [K07776]
ATC03_02525: phosphate ABC transporter substrate-binding protein [K02040]
ATC03_06160: phosphate ABC transporter substrate-binding protein [K02040]
ATC03_01575: histidine kinase [K07646; EC 2.7.13.3]
ATC03_01570: two-component system response regulator [K07667]
ATC03_01590: potassium-transporting ATPase subunit A [K01546]
ATC03_01585: potassium transporter KtrB [K01547; EC 7.2.2.6]
ATC03_01580: potassium transporter KtrA [K01548]
ATC03_09765: cytochrome oxidase assembly protein [K02259; EC 1.17.99.9]
ATC03_04550: levansucrase [K00692; EC 2.4.1.10]
ATC03_07615: hypothetical protein [K08372; EC 3.4.21.-]
ATC03_13955: two-component system response regulator [K07670]
ATC03_00005: chromosomal replication initiation protein DnaA [K02313]
ATC03_18340: hypothetical protein [K14205; EC 2.3.2.3]
ATC03_11875: histidine kinase [K18351; EC 2.7.13.3]
ATC03_14850: hypothetical protein [K18351; EC 2.7.13.3]
ATC03_11880: two-component system response regulator [K18352]
ATC03_14845: two-component system response regulator [K18352]
ATC03_01315: hypothetical protein [K07260; EC 3.4.17.14]
ATC03_11885: peptidase M15 [K07260; EC 3.4.17.14]
ATC03_14860: hypothetical protein [K18353]
ATC03_16805: peptidase S8 [K20486; EC 3.4.21.-]
ATC03_12785: citrate lyase [K01644; EC 4.1.3.34]
ATC03_05250: malate dehydrogenase [K00027; EC 1.1.1.38]
ATC03_04385: hypothetical protein [K07778; EC 2.7.13.3]
ATC03_04390: two-component system response regulator [K07693]
ATC03_07785: hypothetical protein [K02651]
ATC03_14980: hypothetical protein [K02283; EC 7.4.2.8]
ATC03_07775: type II secretion system protein F [K12510]
ATC03_14975: hypothetical protein [K12510]
ATC03_07780: hypothetical protein [K12511]
ATC03_10430: glutamine synthetase [K01915; EC 6.3.1.2]
ATC03_10440: glutamine synthetase [K01915; EC 6.3.1.2]
ATC03_08000: acetyl-CoA acetyltransferase [K00626; EC 2.3.1.9]
ATC03_10680: acetyl-CoA acetyltransferase [K00626; EC 2.3.1.9]
ATC03_13340: acetyl-CoA acetyltransferase [K00626; EC 2.3.1.9]
ATC03_16330: acetyl-CoA acetyltransferase [K00626; EC 2.3.1.9]
ATC03_15470: hypothetical protein [K02650]
ATC03_15675: hypothetical protein [K01425; EC 3.5.1.2]
ATC03_03250: hypothetical protein [K08738]
ATC03_11430: cytochrome BD ubiquinol oxidase subunit I [K00425; EC 7.1.1.7]
ATC03_11425: cytochrome C oxidase assembly protein [K00426; EC 7.1.1.7]
ATC03_05575: hypothetical protein [K25307; EC 3.1.3.48]
ATC03_19440: protein tyrosine phosphatase [K25307; EC 3.1.3.48]
ATC03_05460: hypothetical protein [K01179; EC 3.2.1.4]
